Vitamin B6 metabolism in Clostridium chauvoei JF4335
Subsystem of AGORA2 Clostridium chauvoei JF4335, a genome-scale metabolic model of Clostridium chauvoei JF4335, version 2.01. It holds 5 reactions and 2 genes.

1. Erythrose 4-phosphate dehydrogenase, EC 1.2.1.72
   D-Erythrose 4-phosphate + H2O + NAD+ <=> 4-Phospho-D-erythronate + 2 H+ + NADH  (cytosol)
   Genes: CCH01_RS10565

2. Pyridoxine biosynthesis glutamine amidotransferase, EC 2.4.2.-
   Glyceraldehyde 3-phosphate + L-glutamine + D-ribulose 5-phosphate(2-) => L-glutamate + 3 H2O + H+ + phosphate + Pyridoxal 5-phosphate  (cytosol)

3. Pyridoxamine Kinase, EC 2.7.1.35
   ATP + Pyridoxamine => ADP + H+ + Pyridoxamine 5-phosphate  (cytosol)
   Genes: CCH01_RS07010

4. Pyridoxal Kinase, EC 2.7.1.35
   ATP + Pyridoxal => ADP + H+ + Pyridoxal 5-phosphate  (cytosol)
   Genes: CCH01_RS07010

5. Pyridoxine Kinase, EC 2.7.1.35
   ATP + Pyridoxine => ADP + H+ + Pyridoxine 5-phosphate  (cytosol)
   Genes: CCH01_RS07010

Genes: CCH01_RS10565, CCH01_RS07010